A KEGG organism pathway
Organism: Pseudomonas simiae PCL1751 (Prokaryotes > Bacteria > other Gammaproteobacteria > Pseudomonas)
Projected from a reference pathway through KEGG orthologs, so not all of it need apply to this organism.

Reactions:
  2-Hydroxy-5-methyl-cis,cis-muconate <=> 2-Oxo-5-methyl-cis-muconate (R05389, EC 5.3.2.6). Catalysed by 4-oxalocrotonate tautomerase: PF1751_v1c02640.

Name of this pathway: Xylene degradation - Pseudomonas simiae PCL1751
KEGG pathway pfw00622
Class: Metabolism > Xenobiotics biodegradation and metabolism
